Pathway: Glycerolipid metabolism - Paenibacillus riograndensis
KEGG pathway pri00561
Organism: Paenibacillus riograndensis (Prokaryotes > Bacteria > Bacilli > Paenibacillus)
Genes are placed on KEGG's reference pathway by orthology. The organism may not use every step.
Class: Metabolism > Lipid metabolism

## Acylglycerol degradation (module M00098, partly present)
1. Triacylglycerol => 1,2-Diacyl-sn-glycerol. Triacylglycerol + H2O <=> 1,2-Diacyl-sn-glycerol + Fatty acid (R02250, EC 3.1.1.3). Catalysed by triacylglycerol lipase: PRIO_4213.
2. 1,2-Diacyl-sn-glycerol => 1-Acylglycerol. 1,2-Diacyl-sn-glycerol + H2O <=> 1-Acylglycerol + Fatty acid (R02687, EC 3.1.1.3). Catalysed by triacylglycerol lipase: PRIO_4213.
3. 1-Acylglycerol => Glycerol. Reaction R01351. No gene is listed for this step.

## Further reactions
  1-Acyl-sn-glycerol 3-phosphate => Phosphatidate. Phosphatidate + CoA <=> 1-Acyl-sn-glycerol 3-phosphate + Acyl-CoA (R02241, EC 2.3.1.51). Catalysed by 1-acyl-sn-glycerol-3-phosphate acyltransferase: PRIO_4496.
  Glycerol => sn-Glycerol 3-phosphate. ATP + Glycerol <=> ADP + sn-Glycerol 3-phosphate (R00847, EC 2.7.1.30). Catalysed by glycerol kinase: glpK2 (PRIO_4519).
  Acyl phosphate + sn-Glycerol 3-phosphate => 1-Acyl-sn-glycerol 3-phosphate. Acyl phosphate + sn-Glycerol 3-phosphate <=> 1-Acyl-sn-glycerol 3-phosphate + Orthophosphate (R12241, EC 2.3.1.275). Catalysed by acyl phosphate:glycerol-3-phosphate acyltransferase: PRIO_4493.
  1,2-Diacyl-sn-glycerol => Phosphatidate. ATP + 1,2-Diacyl-sn-glycerol <=> ADP + Phosphatidate (R02240, EC 2.7.1.107). Catalysed by diacylglycerol kinase (ATP): dagK (PRIO_0816), PRIO_6584.
  1,2-Diacyl-sn-glycerol => 3-D-Glucosyl-1,2-diacylglycerol. UDP-glucose + 1,2-Diacyl-sn-glycerol <=> UDP + 3-D-Glucosyl-1,2-diacylglycerol (R02689, EC 2.4.1.315). Catalysed by processive 1,2-diacylglycerol beta-glucosyltransferase: PRIO_1573.
  3-D-Glucosyl-1,2-diacylglycerol => Diglucosyldiacylglycerol. 3-D-Glucosyl-1,2-diacylglycerol + UDP-glucose <=> Diglucosyldiacylglycerol + UDP (R04377, EC 2.4.1.315). Catalysed by processive 1,2-diacylglycerol beta-glucosyltransferase: PRIO_1573.
  Digalactosyl-diacylglycerol => 1,2-Diacyl-3-beta-D-galactosyl-sn-glycerol. Digalactosyl-diacylglycerol + H2O <=> 1,2-Diacyl-3-beta-D-galactosyl-sn-glycerol + D-Galactose (R04470, EC 3.2.1.22). Catalysed by alpha-galactosidase: melA3 (PRIO_3664); alpha-galactosidase: PRIO_2291, PRIO_3323.
  Glycerol <=> Glycerone. Glycerol + NAD+ <=> Glycerone + NADH + H+ (R01034, EC 1.1.1.6). Catalysed by glycerol dehydrogenase: dhaD1 (PRIO_2611), dhaD3 (PRIO_2677).
  D-Glyceraldehyde <=> D-Glycerate. D-Glyceraldehyde + NAD+ + H2O <=> D-Glycerate + NADH + H+ (R01752, EC 1.2.1.3). Catalysed by aldehyde dehydrogenase (NAD+): ywdH (PRIO_6478).
  D-Glycerate => 2-Phospho-D-glycerate. D-Glycerate + ATP <=> 2-Phospho-D-glycerate + ADP (R08572, EC 2.7.1.165). Catalysed by glycerate 2-kinase: glxK (PRIO_1393).
  Glycerol <=> D-Glyceraldehyde. Glycerol + NADP+ <=> D-Glyceraldehyde + NADPH + H+ (R01041, EC 1.1.1.2). Catalysed by alcohol dehydrogenase (NADP+): adhA (PRIO_3506).
  Acyl-[acyl-carrier protein] => Acyl phosphate. Acyl-[acyl-carrier protein] + Orthophosphate <=> Acyl phosphate + Acyl-carrier protein (R12240, EC 2.3.1.274). Catalysed by phosphate acyltransferase: plsX (PRIO_3158).
